Urea cycle in Bacillus aquiflavi

Class: Nitrogen metabolism. Proteins placed by automatic annotation (unreviewed entries).

Sub-pathway: L-ornithine and urea from L-arginine
Step 1 of 1: arginase (EC 3.5.3.1). Genes: rocF (G4D64_11440, A0A6B3VV01)
  L-arginine + H2O = urea + L-ornithine [RHEA:20569]
